Pathway: Ribosome biogenesis in eukaryotes - Candidatus Blochmanniella camponoti
KEGG pathway bhb03008
Organism: Candidatus Blochmanniella camponoti (Prokaryotes > Bacteria > Enterobacteria > Blochmanniella)
The steps and any description are KEGG's general ones. This genome's genes are matched to them by orthology.
Class: Genetic Information Processing > Translation

[Genes]
rnc (M9394_01085): ribonuclease III [K03685; EC 3.1.26.3]
orn (M9394_01965): oligoribonuclease [K13288; EC 3.1.-.-]
